palmitate biosynthesis III

Organism: Oryza nivara
Source: OnivaraCyc enzyme list, placed on PMN pathways by enzyme name (computationally predicted pathway/genome database)

Steps:
1. an acetoacetyl-[acp] + NADPH + H+ => a (3R)-3-hydroxybutanoyl-[acp] + NADP+ (EC 1.1.1.100; RXN-9514)
   no enzyme is linked to this step in the database
2. a (3R)-3-hydroxybutanoyl-[acp] => H2O + a (2E)-but-2-enoyl-[acp] (EC 4.2.1.59; 4.2.1.58-RXN)
   no enzyme is linked to this step in the database
3. a (2E)-but-2-enoyl-[acp] + NADPH + H+ => a butanoyl-[acp] + NADP+ (EC 1.3.1.39, 1.3.1.10; RXN-9515)
   no enzyme is linked to this step in the database
4. a butanoyl-[acp] + a malonyl-[acp] + H+ => a 3-oxohexanoyl-[acp] + CO2 + a soluble [acyl-carrier protein] (EC 2.3.1.179, 2.3.1.41; RXN-9516)
   no enzyme is linked to this step in the database
5. a 3-oxohexanoyl-[acp] + NADPH + H+ => a (3R)-3-hydroxyhexanoyl-[acp] + NADP+ (EC 1.1.1.100; RXN-9518)
   no enzyme is linked to this step in the database
6. a (3R)-3-hydroxyhexanoyl-[acp] => a (2E)-hex-2-enoyl-[acp] + H2O (EC 4.2.1.59; RXN-9520)
   no enzyme is linked to this step in the database
7. a (2E)-hex-2-enoyl-[acp] + NADPH + H+ => a hexanoyl-[acp] + NADP+ (EC 1.3.1.39, 1.3.1.10; RXN-9521)
   no enzyme is linked to this step in the database
8. a hexanoyl-[acp] + a malonyl-[acp] + H+ => a 3-oxooctanoyl-[acp] + CO2 + a soluble [acyl-carrier protein] (EC 2.3.1.179, 2.3.1.41; RXN-9523)
   no enzyme is linked to this step in the database
9. a 3-oxooctanoyl-[acp] + NADPH + H+ => a (3R)-3-hydroxyoctanoyl-[acp] + NADP+ (EC 1.1.1.100; RXN-9524)
   no enzyme is linked to this step in the database
10. a (3R)-3-hydroxyoctanoyl-[acp] => a (2E)-oct-2-enoyl-[acp] + H2O (EC 4.2.1.59; 4.2.1.59-RXN)
   no enzyme is linked to this step in the database
11. a (2E)-oct-2-enoyl-[acp] + NADPH + H+ => an octanoyl-[acp] + NADP+ (EC 1.3.1.39, 1.3.1.10; RXN-9526)
   no enzyme is linked to this step in the database
12. an octanoyl-[acp] + a malonyl-[acp] + H+ => a 3-oxodecanoyl-[acp] + CO2 + a soluble [acyl-carrier protein] (EC 2.3.1.179, 2.3.1.41; RXN-9527)
   no enzyme is linked to this step in the database
13. a 3-oxodecanoyl-[acp] + NADPH + H+ => a (3R)-3-hydroxydecanoyl-[acp] + NADP+ (EC 1.1.1.100; RXN-9528)
   no enzyme is linked to this step in the database
14. a (3R)-3-hydroxydecanoyl-[acp] => a (2E)-dec-2-enoyl-[acp] + H2O (EC 4.2.1.59; RXN-9655)
   no enzyme is linked to this step in the database
15. a (2E)-dec-2-enoyl-[acp] + NADPH + H+ => a decanoyl-[acp] + NADP+ (EC 1.3.1.104, 1.3.1.10, 1.3.1.39; RXN-9530)
   no enzyme is linked to this step in the database
16. a decanoyl-[acp] + a malonyl-[acp] + H+ => a 3-oxododecanoyl-[acp] + CO2 + a soluble [acyl-carrier protein] (EC 2.3.1.179, 2.3.1.41; RXN-9531)
   no enzyme is linked to this step in the database
17. a 3-oxododecanoyl-[acp] + NADPH + H+ => a (3R)-3-hydroxydodecanoyl-[acp] + NADP+ (EC 1.1.1.100; RXN-9532)
   no enzyme is linked to this step in the database
18. a (3R)-3-hydroxydodecanoyl-[acp] => a (2E)-dodec-2-enoyl-[acp] + H2O (EC 4.2.1.59; RXN-9533)
   no enzyme is linked to this step in the database
19. a (2E)-dodec-2-enoyl-[acp] + NADPH + H+ => a dodecanoyl-[acp] + NADP+ (EC 1.3.1.104, 1.3.1.10, 1.3.1.39; RXN-9534)
   no enzyme is linked to this step in the database
20. a dodecanoyl-[acp] + a malonyl-[acp] + H+ => a 3-oxotetradecanoyl-[acp] + CO2 + a soluble [acyl-carrier protein] (EC 2.3.1.41, 2.3.1.179; RXN-9535)
   no enzyme is linked to this step in the database
21. a 3-oxotetradecanoyl-[acp] + NADPH + H+ => a (3R)-3-hydroxytetradecanoyl-[acp] + NADP+ (EC 1.1.1.100; RXN-9536)
   no enzyme is linked to this step in the database
22. a (3R)-3-hydroxytetradecanoyl-[acp] => a (2E)-tetradec-2-enoyl-[acp] + H2O (EC 4.2.1.59; RXN-9537)
   no enzyme is linked to this step in the database
23. a (2E)-tetradec-2-enoyl-[acp] + NADPH + H+ => a myristoyl-[acp] + NADP+ (EC 1.3.1.104, 1.3.1.10, 1.3.1.39; RXN-9538)
   no enzyme is linked to this step in the database
24. a myristoyl-[acp] + a malonyl-[acp] + H+ => a 3-oxohexadecanoyl-[acp] + CO2 + a soluble [acyl-carrier protein] (EC 2.3.1.179, 2.3.1.41; RXN-9539)
   no enzyme is linked to this step in the database
25. a 3-oxohexadecanoyl-[acp] + NADPH + H+ => a (3R)-3-hydroxyhexadecanoyl-[acp] + NADP+ (EC 1.1.1.100; RXN-9540)
   no enzyme is linked to this step in the database
26. a (3R)-3-hydroxyhexadecanoyl-[acp] => H2O + a (2E)-hexadec-2-enoyl-[acp] (EC 4.2.1.59; 4.2.1.61-RXN)
   no enzyme is linked to this step in the database
27. a (2E)-hexadec-2-enoyl-[acp] + NADPH + H+ => a palmitoyl-[acp] + NADP+ (EC 1.3.1.104, 1.3.1.10, 1.3.1.39; RXN-9542)
   no enzyme is linked to this step in the database
28. a palmitoyl-[acp] + H2O => palmitate + a soluble [acyl-carrier protein] + H+ (EC 3.1.2.14; RXN-9549)
   no enzyme is linked to this step in the database
29. palmitate + coenzyme A + ATP => palmitoyl-CoA + diphosphate + AMP (EC 6.2.1.3; RXN-9623)
   enzyme: palmitate-CoA ligase, encoded by ONIVA06G03690, ONIVA06G05170, ONIVA01G30470, ONIVA01G28390, ONIVA05G11870, ONIVA12G03850, ONIVA12G02330, ONIVA05G02180, ONIVA11G17100, ONIVA11G04410

Genes (10): ONIVA06G03690, ONIVA06G05170, ONIVA01G30470, ONIVA01G28390, ONIVA05G11870, ONIVA12G03850, ONIVA12G02330, ONIVA05G02180, ONIVA11G17100, ONIVA11G04410

Identifier: PWY-8279
Pathway class: Palmitate Biosynthesis
Linked pathways: an acetoacetyl-[acp] -> fatty acid biosynthesis initiation I
Evidence in the reference record: computational
